XMP biosynthesis via de novo pathway in Salinispira pacifica

Class: Purine metabolism. Proteins placed by automatic annotation (unreviewed entries).

Sub-pathway: XMP from IMP
Step 1 of 1: IMP dehydrogenase (EC 1.1.1.205). Genes: guaB (L21SP2_1844, V5WI47)
  IMP + NAD(+) + H2O = XMP + NADH + H(+) [RHEA:11708]
